Organism: Clostridium carboxidivorans P7. Proteins placed by automatic annotation (unreviewed entries).

Member: glucuronate isomerase (EC 5.3.1.12). Genes: uxaC (CcarbDRAFT_3240, C6PWS3)
  D-glucuronate = D-fructuronate [RHEA:13049]
  aldehydo-D-galacturonate = keto-D-tagaturonate [RHEA:27702]
Member: tagaturonate reductase (EC 1.1.1.58). Genes: uxaB (CcarbDRAFT_3245, C6PWS8)
  D-altronate + NAD(+) = keto-D-tagaturonate + NADH + H(+) [RHEA:17813]
Member: mannonate dehydratase (EC 4.2.1.8). Genes: uxuA (CcarbDRAFT_3441, C6PXC4)
  D-mannonate = 2-dehydro-3-deoxy-D-gluconate + H2O [RHEA:20097]
Other members. Genes: CcarbDRAFT_3440 (C6PXC3)

Pathway: pentose and glucuronate interconversion (carbohydrate metabolism) in Clostridium carboxidivorans P7.
